Glycerol degradation via glycerol kinase pathway in Devosia enhydra

Class: Polyol metabolism. Proteins placed by automatic annotation (unreviewed entries).

Sub-pathway: sn-glycerol 3-phosphate from glycerol
Step 1 of 1: glycerol kinase (EC 2.7.1.30). Genes: glpK (SAMN02983003_3372, A0A1K2I1E0)
  glycerol + ATP = sn-glycerol 3-phosphate + ADP + H(+) [RHEA:21644]
